L-arginine biosynthesis in Larus smithsonianus

Class: Amino-acid biosynthesis. Proteins placed by automatic annotation (unreviewed entries).

Sub-pathway: L-arginine from L-ornithine and carbamoyl phosphate
Step 2 of 3: argininosuccinate synthase (EC 6.3.4.5). Genes: Ass1 (LARSMI_R04197, A0A852GYY6)
  L-citrulline + L-aspartate + ATP = 2-(N(omega)-L-arginino)succinate + AMP + diphosphate + H(+) [RHEA:10932]
